A KEGG organism pathway
Organism: Streptomyces viridifaciens (Prokaryotes > Bacteria > Actinomycetota > Streptomyces)
The steps and any description are KEGG's general ones. This genome's genes are matched to them by orthology.

[Genes]
CP971_00385: peptidylprolyl isomerase [K03767; EC 5.2.1.8]

The pathway described above: Viral life cycle - HIV-1 - Streptomyces viridifaciens
KEGG pathway svr03250
Class: Genetic Information Processing > Information processing in viruses
